EMBL GEMs Comamonas granuli NBRC 101663: Membrane Lipid Metabolism
Organism: Comamonas granuli NBRC 101663
57 reactions and 41 genes.
The model file names no subsystems; reactions are grouped by the subsystem or pathway that their identifiers have in BiGG, VMH, KEGG or MetaCyc, so a group may be only a fragment of its pathway.

- Butanoyl-CoA + FAD <=> Crotonoyl-CoA + FADH2 in the cytosol. Acyl-CoA dehydrogenase (butanoyl-CoA) (EC 1.3.99.3), encoded by WP_042421427.1 or WP_042422676.1 or WP_042424506.1 or WP_042424738.1 or WP_042426474.1 or WP_042429078.1 or WP_042429081.1.
- (S)-3-Hydroxybutanoyl-CoA <=> Crotonoyl-CoA + H2O in the cytosol. 3-hydroxyacyl-CoA dehydratase (3-hydroxybutanoyl-CoA) (EC 4.2.1.55), encoded by WP_042421111.1 or WP_042421411.1 or WP_042422018.1 or WP_042422093.1 or WP_042422927.1 or WP_042425150.1 or WP_042425482.1 or WP_042426464.1 or WP_042428745.1.
- FAD + Hexanoyl-CoA (n-C6:0CoA) <=> FADH2 + Trans-Hex-2-enoyl-CoA in the cytosol. Acyl-CoA dehydrogenase (hexanoyl-CoA) (EC 1.3.99.3), encoded by WP_042421427.1 or WP_042422676.1 or WP_042424506.1 or WP_042424738.1 or WP_042426474.1 or WP_042429078.1 or WP_042429081.1.
- (S)-3-Hydroxyhexanoyl-CoA <=> H2O + Trans-Hex-2-enoyl-CoA in the cytosol. 3-hydroxyacyl-CoA dehydratase (3-hydroxyhexanoyl-CoA) (EC 4.2.1.74), encoded by WP_042421111.1 or WP_042421411.1 or WP_042422018.1 or WP_042422093.1 or WP_042425150.1 or WP_042425482.1 or WP_042426464.1 or WP_042428745.1.
- FAD + Octanoyl-CoA (n-C8:0CoA) <=> FADH2 + Trans-Oct-2-enoyl-CoA in the cytosol. Acyl-CoA dehydrogenase (octanoyl-CoA) (EC 1.3.99.3), encoded by WP_042421427.1 or WP_042422676.1 or WP_042424506.1 or WP_042426474.1 or WP_042429078.1 or WP_042429081.1.
- (S)-3-Hydroxyoctanoyl-CoA <=> H2O + Trans-Oct-2-enoyl-CoA in the cytosol. 3-hydroxyacyl-CoA dehydratase (3-hydroxyoctanoyl-CoA) (EC 4.2.1.74), encoded by WP_042421111.1 or WP_042421411.1 or WP_042422018.1 or WP_042422093.1 or WP_042425150.1 or WP_042425482.1 or WP_042426464.1 or WP_042428745.1.
- Dodecanoyl-CoA (n-C12:0CoA) + FAD => Trans-Dodec-2-enoyl-CoA + FADH2 in the cytosol. Acyl-CoA dehydrogenase (dodecanoyl-CoA) (EC 1.3.99.3), encoded by WP_042421427.1 or WP_042422676.1 or WP_042424506.1 or WP_042426474.1 or WP_042429078.1 or WP_042429081.1.
- (S)-3-Hydroxydodecanoyl-CoA <=> Trans-Dodec-2-enoyl-CoA + H2O in the cytosol. 3-hydroxyacyl-CoA dehydratase (3-hydroxydodecanoyl-CoA) (EC 4.2.1.74), encoded by WP_042421111.1 or WP_042421411.1 or WP_042422018.1 or WP_042422093.1 or WP_042425150.1 or WP_042425482.1 or WP_042426464.1 or WP_042428745.1.
- FAD + Tetradecanoyl-CoA (n-C14:0CoA) <=> FADH2 + Trans-Tetradec-2-enoyl-CoA in the cytosol. Acyl-CoA dehydrogenase (tetradecanoyl-CoA) (EC 1.3.99.3), encoded by WP_042421427.1 or WP_042422676.1 or WP_042424506.1 or WP_042426474.1 or WP_042429078.1 or WP_042429081.1.
- Tetradecenoyl-CoA (n-C14:1CoA) <=> Trans-Tetradec-2-enoyl-CoA in the cytosol. 3-cis-2-trans-enoyl-CoA isomerase (EC 5.3.3.8), encoded by WP_042421111.1 or WP_042422018.1 or WP_042422093.1 or WP_042425150.1 or WP_042425482.1 or WP_042426464.1 or WP_084690515.1.
- (S)-3-Hydroxytetradecanoyl-CoA <=> H2O + Trans-Tetradec-2-enoyl-CoA in the cytosol. 3-hydroxyacyl-CoA dehydratase (3-hydroxytetradecanoyl-CoA) (EC 4.2.1.74), encoded by WP_042421111.1 or WP_042421411.1 or WP_042422018.1 or WP_042422093.1 or WP_042425150.1 or WP_042425482.1 or WP_042426464.1 or WP_042428745.1.
- FAD + Stearoyl-CoA (n-C18:0CoA) <=> FADH2 + Trans-Octadec-2-enoyl-CoA in the cytosol. Acyl-CoA dehydrogenase (octadecanoyl-CoA), encoded by WP_042421427.1 or WP_042422676.1 or WP_042424506.1 or WP_042426474.1 or WP_042429078.1 or WP_042429081.1.
- Octadecenoyl-CoA (n-C18:1CoA) <=> Trans-Octadec-2-enoyl-CoA in the cytosol. 3-cis-2-trans-enoyl-CoA isomerase (EC 5.3.3.8), encoded by WP_042421111.1 or WP_042422018.1 or WP_042422093.1 or WP_042425150.1 or WP_042425482.1 or WP_042426464.1 or WP_084690515.1.
- (S)-3-Hydroxyoctadecanoyl-CoA <=> H2O + Trans-Octadec-2-enoyl-CoA in the cytosol. 3-hydroxyacyl-CoA dehydratase (3-hydroxyoctadecanoyl-CoA) (EC 4.2.1.134), encoded by WP_042421111.1 or WP_042422018.1 or WP_042422093.1 or WP_042425150.1 or WP_042425482.1 or WP_042426464.1.
- Hexadecenoyl-CoA (n-C16:1CoA) <=> Trans-Hexadec-2-enoyl-CoA in the cytosol. 3-cis-2-trans-enoyl-CoA isomerase (EC 5.3.3.8), encoded by WP_042421111.1 or WP_042422018.1 or WP_042422093.1 or WP_042425150.1 or WP_042425482.1 or WP_042426464.1 or WP_084690515.1.
- FAD + Palmitoyl-CoA (n-C16:0CoA) <=> FADH2 + Trans-Hexadec-2-enoyl-CoA in the cytosol. Acyl-CoA dehydrogenase (hexadecanoyl-CoA) (EC 1.3.99.3), encoded by WP_042421427.1 or WP_042422676.1 or WP_042424506.1 or WP_042426474.1 or WP_042429078.1 or WP_042429081.1.
- (S)-3-Hydroxyhexadecanoyl-CoA <=> H2O + Trans-Hexadec-2-enoyl-CoA in the cytosol. 3-hydroxyacyl-CoA dehydratase (3-hydroxyhexadecanoyl-CoA) (EC 4.2.1.74), encoded by WP_042421111.1 or WP_042421411.1 or WP_042422018.1 or WP_042422093.1 or WP_042425150.1 or WP_042425482.1 or WP_042426464.1 or WP_042428745.1.
- 2 Acetyl-CoA <=> Acetoacetyl-CoA + CoA in the cytosol. Acetyl-CoA C-acetyltransferase (EC 2.3.1.9), encoded by WP_042421408.1 or WP_042422089.1 or WP_042422669.1 or WP_042422930.1 or WP_042424163.1 or WP_042429075.1 or WP_042429311.1.
- Acetoacetyl-CoA + H+ + NADH <=> (S)-3-Hydroxybutanoyl-CoA + NAD+ in the cytosol. 3-hydroxyacyl-CoA dehydrogenase (acetoacetyl-CoA) (EC 1.1.1.35), encoded by WP_042421411.1 or WP_042425490.1.
- (S)-3-Hydroxybutanoyl-CoA + NAD+ => Acetoacetyl-CoA + H+ + NADH in the cytosol. 3-hydroxyacyl-CoA dehydrogenase (acetoacetyl-CoA) (EC 1.1.1.35), encoded by WP_042422727.1 or WP_042422927.1 or WP_084690515.1.
- Acetoacetyl-CoA + CoA => 2 Acetyl-CoA in the cytosol. 3-ketoacyl-CoA thiolase (EC 2.3.1.9), encoded by WP_042424732.1.
- Acetyl-CoA + Butanoyl-CoA <=> 3-Oxohexanoyl-CoA + CoA in the cytosol. Acetyl-CoA C-acyltransferase (butanoyl-CoA) (r) (EC 2.3.1.9), encoded by WP_042421408.1 or WP_042422089.1 or WP_042422669.1.
- 3-Oxohexanoyl-CoA + H+ + NADH <=> (S)-3-Hydroxyhexanoyl-CoA + NAD+ in the cytosol. 3-hydroxyacyl-CoA dehydrogenase (3-oxohexanoyl-CoA) (EC 1.1.1.35), encoded by WP_042421411.1 or WP_042425490.1.
- (S)-3-Hydroxyhexanoyl-CoA + NAD+ => 3-Oxohexanoyl-CoA + H+ + NADH in the cytosol. 3-hydroxyacyl-CoA dehydrogenase (3-oxohexanoyl-CoA) (EC 1.1.1.35), encoded by WP_042422727.1 or WP_084690515.1.
- Acetyl-CoA + Hexanoyl-CoA (n-C6:0CoA) <=> 3-Oxooctanoyl-CoA + CoA in the cytosol. Acetyl-CoA C-acyltransferase (hexanoyl-CoA) (r) (EC 2.3.1.9), encoded by WP_042421408.1 or WP_042422089.1 or WP_042422669.1.
- 3-Oxooctanoyl-CoA + H+ + NADH <=> (S)-3-Hydroxyoctanoyl-CoA + NAD+ in the cytosol. 3-hydroxyacyl-CoA dehydrogenase (3-oxooctanoyl-CoA) (EC 1.1.1.35), encoded by WP_042421411.1 or WP_042425490.1.
- (S)-3-Hydroxyoctanoyl-CoA + NAD+ => 3-Oxooctanoyl-CoA + H+ + NADH in the cytosol. 3-hydroxyacyl-CoA dehydrogenase (3-oxooctanoyl-CoA) (EC 1.1.1.35), encoded by WP_042422727.1 or WP_084690515.1.
- Acetyl-CoA + Octanoyl-CoA (n-C8:0CoA) <=> 3-Oxodecanoyl-CoA + CoA in the cytosol. Acetyl-CoA C-acyltransferase (octanoyl-CoA) (r) (EC 2.3.1.9), encoded by WP_042421408.1 or WP_042422089.1 or WP_042422669.1.
- 3-Oxodecanoyl-CoA + H+ + NADH <=> (S)-3-Hydroxydecanoyl-CoA + NAD+ in the cytosol. 3-hydroxyacyl-CoA dehydrogenase (3-oxodecanoyl-CoA) (EC 1.1.1.35), encoded by WP_042421411.1 or WP_042425490.1.
- (S)-3-Hydroxydecanoyl-CoA <=> Trans-Dec-2-enoyl-CoA + H2O in the cytosol. 3-hydroxyacyl-CoA dehydratase (3-hydroxydecanoyl-CoA) (EC 4.2.1.74), encoded by WP_042421111.1 or WP_042421411.1 or WP_042422018.1 or WP_042422093.1 or WP_042425150.1 or WP_042425482.1 or WP_042426464.1 or WP_042428745.1.
- Decanoyl-CoA (n-C10:0CoA) + FAD <=> Trans-Dec-2-enoyl-CoA + FADH2 in the cytosol. Acyl-CoA dehydrogenase (decanoyl-CoA) (EC 1.3.99.3), encoded by WP_042421427.1 or WP_042422676.1 or WP_042424506.1 or WP_042426474.1 or WP_042429078.1 or WP_042429081.1.
- (S)-3-Hydroxydecanoyl-CoA + NAD+ => 3-Oxodecanoyl-CoA + H+ + NADH in the cytosol. 3-hydroxyacyl-CoA dehydrogenase (3-oxodecanoyl-CoA) (EC 1.1.1.35), encoded by WP_042422727.1 or WP_084690515.1.
- Acetyl-CoA + Dodecanoyl-CoA (n-C12:0CoA) <=> 3-Oxotetradecanoyl-CoA + CoA in the cytosol. Acetyl-CoA C-acyltransferase (dodecanoyl-CoA) (r) (EC 2.3.1.9), encoded by WP_042421408.1 or WP_042422089.1 or WP_042422669.1.
- 3-Oxotetradecanoyl-CoA + H+ + NADH <=> (S)-3-Hydroxytetradecanoyl-CoA + NAD+ in the cytosol. 3-hydroxyacyl-CoA dehydrogenase (3-oxotetradecanoyl-CoA) (EC 1.1.1.35), encoded by WP_042421411.1 or WP_042425490.1.
- (S)-3-Hydroxytetradecanoyl-CoA + NAD+ => 3-Oxotetradecanoyl-CoA + H+ + NADH in the cytosol. 3-hydroxyacyl-CoA dehydrogenase (3-oxotetradecanoyl-CoA) (EC 1.1.1.35), encoded by WP_042422727.1 or WP_084690515.1.
- Acetyl-CoA + Tetradecanoyl-CoA (n-C14:0CoA) <=> 3-Oxohexadecanoyl-CoA + CoA in the cytosol. Acetyl-CoA C-acyltransferase (tetradecanoyl-CoA) (r) (EC 2.3.1.9), encoded by WP_042421408.1 or WP_042422089.1 or WP_042422669.1.
- 3-Oxohexadecanoyl-CoA + H+ + NADH <=> (S)-3-Hydroxyhexadecanoyl-CoA + NAD+ in the cytosol. 3-hydroxyacyl-CoA dehydrogenase (3-oxohexadecanoyl-CoA) (EC 1.1.1.35), encoded by WP_042421411.1 or WP_042425490.1.
- (S)-3-Hydroxyhexadecanoyl-CoA + NAD+ => 3-Oxohexadecanoyl-CoA + H+ + NADH in the cytosol. 3-hydroxyacyl-CoA dehydrogenase (3-oxohexadecanoyl-CoA) (EC 1.1.1.35), encoded by WP_042422727.1 or WP_084690515.1.
- 3-Oxooctadecanoyl-CoA + CoA <=> Acetyl-CoA + Palmitoyl-CoA (n-C16:0CoA) in the cytosol. Acetyl-CoA acyltransferase (hexadecanoyl-CoA), (r), encoded by WP_042422089.1 or WP_042422669.1.
- Acetyl-CoA + ATP + Bicarbonate => ADP + H+ + Malonyl-CoA + Phosphate in the cytosol. Acetyl-CoA carboxylase (EC 6.4.1.2), encoded by WP_042425097.1 and WP_042428670.1 and WP_042428673.1 and WP_042428876.1.
- Acyl carrier protein + Malonyl-CoA <=> CoA + Malonyl-[acyl-carrier protein] in the cytosol. Malonyl-CoA-ACP transacylase (EC 2.3.1.86), encoded by WP_042425018.1 or (WP_042425018.1 and WP_042425023.1).
- Acetoacetyl-ACP + 14 H+ + 4 Malonyl-[acyl-carrier protein] + 10 NADPH => 4 Acyl carrier protein + 4 CO2 + Dodecanoyl-ACP (n-C12:0ACP) + 5 H2O + 10 NADP+ in the cytosol. Fatty acid biosynthesis (n-C12:0), encoded by (WP_042421514.1 and WP_042421516.1 and WP_042423045.1 and WP_042425021.1) or (WP_042421514.1 and WP_042423045.1 and WP_042423875.1 and WP_042425021.1) or (WP_042421516.1 and WP_042423045.1 and WP_042425021.1 and WP_042425026.1) or (WP_042423045.1 and WP_042423875.1 and WP_042425021.1 and WP_042425026.1).
- Acyl carrier protein + Acetyl-CoA <=> Acetyl-ACP + CoA in the cytosol. Acetyl-CoA ACP transacylase (EC 2.3.1.86), encoded by WP_042421271.1 or WP_042421514.1 or WP_042425015.1 or WP_042425026.1 or (WP_042425015.1 and WP_042425023.1).
- Acetyl-ACP + H+ + Malonyl-[acyl-carrier protein] => Acyl carrier protein + Acetoacetyl-ACP + CO2 in the cytosol. Beta-ketoacyl-ACP synthase (EC 2.3.1.86), encoded by WP_042421271.1 or WP_042421514.1 or WP_042425015.1 or WP_042425026.1.
- Acetoacetyl-ACP + 17 H+ + 5 Malonyl-[acyl-carrier protein] + 12 NADPH => 5 Acyl carrier protein + 5 CO2 + 6 H2O + Myristoyl-ACP (n-C14:0ACP) + 12 NADP+ in the cytosol. Fatty acid biosynthesis (n-C14:0), encoded by (WP_042421514.1 and WP_042421516.1 and WP_042423045.1 and WP_042425021.1) or (WP_042421514.1 and WP_042423045.1 and WP_042423875.1 and WP_042425021.1) or (WP_042421516.1 and WP_042423045.1 and WP_042425021.1 and WP_042425026.1) or (WP_042423045.1 and WP_042423875.1 and WP_042425021.1 and WP_042425026.1).
- Acetoacetyl-ACP + 16 H+ + 5 Malonyl-[acyl-carrier protein] + 11 NADPH => 5 Acyl carrier protein + 5 CO2 + 6 H2O + 11 NADP+ + Cis-tetradec-7-enoyl-[acyl-carrier protein] (n-C14:1) in the cytosol. Fatty acid biosynthesis (n-C14:1), encoded by WP_042421514.1 and WP_042421516.1 and WP_042423045.1 and WP_042423875.1 and WP_042425021.1.
- Acetoacetyl-ACP + 20 H+ + 6 Malonyl-[acyl-carrier protein] + 14 NADPH => 6 Acyl carrier protein + 6 CO2 + 7 H2O + 14 NADP+ + Palmitoyl-ACP (n-C16:0ACP) in the cytosol. Fatty acid biosynthesis (n-C16:0), encoded by (WP_042421514.1 and WP_042421516.1 and WP_042423045.1 and WP_042425021.1) or (WP_042421514.1 and WP_042423045.1 and WP_042423875.1 and WP_042425021.1) or (WP_042421516.1 and WP_042423045.1 and WP_042425021.1 and WP_042425026.1) or (WP_042423045.1 and WP_042423875.1 and WP_042425021.1 and WP_042425026.1).
- Acetoacetyl-ACP + 19 H+ + 6 Malonyl-[acyl-carrier protein] + 13 NADPH => 6 Acyl carrier protein + 6 CO2 + 7 H2O + Cis-hexadec-9-enoyl-[acyl-carrier protein] (n-C16:1) + 13 NADP+ in the cytosol. Fatty acid biosynthesis (n-C16:1), encoded by WP_042421514.1 and WP_042421516.1 and WP_042423045.1 and WP_042423875.1 and WP_042425021.1.
- Acetoacetyl-ACP + 22 H+ + 7 Malonyl-[acyl-carrier protein] + 15 NADPH => 7 Acyl carrier protein + 7 CO2 + 8 H2O + 15 NADP+ + Cis-octadec-11-enoyl-[acyl-carrier protein] (n-C18:1) in the cytosol. Fatty acid biosynthesis (n-C18:1), encoded by WP_042421514.1 and WP_042421516.1 and WP_042423045.1 and WP_042423875.1 and WP_042425021.1 and WP_042425026.1.
- Dodecanoyl-ACP (n-C12:0ACP) + 2 H+ + Malonyl-[acyl-carrier protein] + NADPH => (R)-3-Hydroxytetradecanoyl-[acyl-carrier protein] + Acyl carrier protein + CO2 + NADP+ in the cytosol. 3-hydroxy-myristoyl-ACP synthesis, encoded by (WP_042421514.1 and WP_042425021.1) or (WP_042425021.1 and WP_042425026.1).
- Acetyl-CoA + H+ + Malonyl-[acyl-carrier protein] => Acetoacetyl-ACP + CO2 + CoA in the cytosol. Beta-ketoacyl-ACP synthase (2) (EC 2.3.1.180), encoded by WP_042421271.1 or WP_042425015.1 or WP_042425026.1.
- H+ + Malonyl-[acyl-carrier protein] => Acetyl-ACP + CO2 in the cytosol. Malonyl-ACP decarboxylase (EC 4.1.1.87), encoded by WP_042421271.1 or WP_042421514.1 or WP_042425015.1 or WP_042425026.1.
- 3-Oxododecanoyl-CoA + CoA => Acetyl-CoA + Decanoyl-CoA (n-C10:0CoA) in the cytosol. Acetyl-CoA C-acyltransferase (decanoyl-CoA) (r) (EC 2.3.1.9), encoded by WP_042421408.1 or WP_042422089.1 or WP_042422669.1.
- 3-Oxododecanoyl-CoA + H+ + NADH <=> (S)-3-Hydroxydodecanoyl-CoA + NAD+ in the cytosol. 3-hydroxyacyl-CoA dehydrogenase (3-oxododecanoyl-CoA) (EC 1.1.1.35), encoded by WP_042421411.1 or WP_042425490.1.
- (S)-3-Hydroxydodecanoyl-CoA + NAD+ => 3-Oxododecanoyl-CoA + H+ + NADH in the cytosol. 3-hydroxyacyl-CoA dehydrogenase (3-oxododecanoyl-CoA) (EC 1.1.1.35), encoded by WP_042422727.1 or WP_084690515.1.
- 3-Oxooctadecanoyl-CoA + H+ + NADH <=> (S)-3-Hydroxyoctadecanoyl-CoA + NAD+ in the cytosol. 3-hydroxyacyl-CoA dehydrogenase (3-oxooctadecanoyl-CoA), peroxisomal (EC 1.1.1.35), encoded by WP_042425490.1.
- (S)-3-Hydroxyoctadecanoyl-CoA + NAD+ => 3-Oxooctadecanoyl-CoA + H+ + NADH in the cytosol. 3-hydroxyacyl-CoA dehydrogenase (3-oxooctadecanoyl-CoA) (EC 1.1.1.35), encoded by WP_084690515.1.